One subsystem of phaeogem Chordaria linearis, a genome-scale metabolic model of Chordaria linearis: 8 reactions and 14 genes.

1. Cycloeucalenol lyase (cyclopropane-decyclizing)
   cycloeucalenol => obtusifoliol  (cytosol)
   Genes: (C_linearis_contig37_9262_1) or (C_linearis_contig103_860_1)

2. sterol,NADPH:oxygen oxidoreductase (14-methyl cleaving)
   obtusifoliol + 3 dioxygen + 3 a reduced [NADPH-hemoprotein reductase] => 4α-methyl-5α-ergosta-8,14,24(28)-trien-3β-ol + formate + 4 H2O + 3 an oxidized [NADPH-hemoprotein reductase] + H+  (cytosol)
   Genes: (C_linearis_contig24_6057_1 and C_linearis_contig24_6173_1 and C_linearis_contig17_4092_1) or (C_linearis_contig24_6057_1 and C_linearis_contig17_4093_1 and C_linearis_contig24_6173_1 and C_linearis_contig17_4092_1) or (C_linearis_contig24_6057_1) or (C_linearis_contig24_6173_1) or (C_linearis_contig24_6173_1 and C_linearis_contig17_4092_1) or (C_linearis_contig17_4093_1)

3. 4α-methyl-5α-ergosta-8,14,24(28)-trien-3β-ol Δ14 reductase
   4α-methyl-5α-ergosta-8,14,24(28)-trien-3β-ol + NADPH + H+ => 4α-methylfecosterol + NADP+  (cytosol)
   Genes: (C_linearis_contig42_10437_1) or (C_linearis_contig23_5907_1)

4. RXN-22206
   isoavenasterol + 2 a ferrocytochrome b5 + dioxygen + 2 H+ => 5-dehydroisoavenasterol + 2 a ferricytochrome b5 + 2 H2O  (cytosol)
   Genes: (C_linearis_contig13_2536_1) or (C_linearis_contig97_17093_1)

5. RXN-22198
   5-dehydroisoavenasterol + NADPH + H+ => fucosterol + NADP+  (cytosol)
   Genes: (C_linearis_contig48_11272_1) or (C_linearis_contig72_14892_1)

6. rxn07312
   S-adenosyl-L-methionine + cycloartenol => H+ + S-adenosyl-L-homocysteine + 24-methylenecycloartanol  (cytosol)
   Genes: (C_linearis_contig3_7700_1) or (C_linearis_contig3_7685_1)

7. C-5 sterol desaturase
   episterol + dioxygen + 2 a ferrocytochrome b5 + 2 H+ => ergosta-5,7,24(28)-trien-3β-ol + 2 H2O + 2 a ferricytochrome b5  (cytosol)
   Genes: (C_linearis_contig97_17093_1) or (C_linearis_contig13_2536_1)

8. RXN-707
   ergosta-5,7,24(28)-trien-3β-ol + NADPH + H+ => chalinasterol + NADP+  (cytosol)
   Genes: (C_linearis_contig48_11272_1) or (C_linearis_contig72_14892_1)

Subsystem: 24-epi-campesterol, fucosterol, and clionasterol biosynthesis (diatoms)